Methionine Metabolism in Treponema lecithinolyticum ATCC 700332
Subsystem of EMBL GEMs Treponema lecithinolyticum ATCC 700332, a genome-scale metabolic model of Treponema lecithinolyticum ATCC 700332. It holds 15 reactions and 7 genes.
The model file names no subsystems; reactions are grouped by the subsystem or pathway that their identifiers have in BiGG, VMH, KEGG or MetaCyc, so a group may be only a fragment of its pathway.

1. S-adenosylhomocysteine nucleosidase (AHCYSNS), EC 3.2.2.9
   S-Adenosyl-L-homocysteine + H2O -> Adenine + S-Ribosyl-L-homocysteine  (cytosol)
   Genes: HMPREF9193_RS02825 [WP_021686551_1]

2. S-ribosylhomocysteine cleavage enzyme (RHCCE), EC 4.4.1.21
   S-Ribosyl-L-homocysteine -> 4,5-dihydroxy-2,3-pentanedione + L-Homocysteine  (cytosol)
   Genes: HMPREF9193_RS02820 [WP_051305983_1]

3. 4,5-dihydroxy-2,3-pentanedione cyclization (spontaneous) (DHPTDCs)
   4,5-dihydroxy-2,3-pentanedione -> H2O + 4-hydroxy-5-methyl-3(2H)-furanone  (cytosol)
   Genes: none (spontaneous)

4. Cystathionine beta synthase (CYSTS), EC 4.2.1.22
   L-Homocysteine + L-Serine -> L-Cystathionine + H2O  (cytosol)

5. Cystathionine g lyase (CYSTGL), EC 4.4.1.1
   L-Cystathionine + H2O -> 2-Oxobutanoate + L-Cysteine + Ammonium  (cytosol)

6. Cystathionine b-lyase (CYSTL), EC 4.4.1.8
   L-Cystathionine + H2O -> L-Homocysteine + Ammonium + Pyruvate  (cytosol)
   Genes: HMPREF9193_RS00505 [WP_021686070_1]

7. Homoserine O trans acetylase (HSERTA), EC 2.3.1.31
   Acetyl-CoA + L-Homoserine <-> Coenzyme A + O Acetyl L homoserine  (cytosol)
   Genes: metA [WP_021686183_1]

8. O acetylhomoserine  thiol  lyase (AHSERL2), EC 2.5.1.49
   Hydrogen sulfide + O Acetyl L homoserine -> Acetate + H+ + L-Homocysteine  (cytosol)
   Genes: HMPREF9193_RS01255 [WP_021686226_1]

9. Homoserine O-succinyltransferase (HSST), EC 2.3.1.46
   L-Homoserine + Succinyl-CoA -> Coenzyme A + O-Succinyl-L-homoserine  (cytosol)
   Genes: metA [WP_021686183_1]

10. O succinylhomoserine lyase  elimination   reversible (SHSL4r), EC 4.2.99.9
   H2O + O-Succinyl-L-homoserine -> 2-Oxobutanoate + H+ + Ammonium + Succinate  (cytosol)

11. Methionine adenosyltransferase (METAT), EC 2.5.1.6
   ATP + H2O + L-Methionine -> S-Adenosyl-L-methionine + Phosphate + Diphosphate  (cytosol)
   Genes: metK [WP_040847476_1]

12. Methionine oxidation (spontaneous) (METOX1s)
   Hydrogen peroxide + L-Methionine -> H2O + L-Methionine Sulfoxide  (cytosol)
   Genes: none (spontaneous)

13. L-methionine-S-oxide reductase (METSOXR1), EC 1.8.4.14
   L-Methionine Sulfoxide + Reduced thioredoxin -> H2O + L-Methionine + Oxidized thioredoxin  (cytosol)
   Genes: msrB [WP_040847761_1]

14. Methionine oxidation 2 (spontaneous) (METOX2s)
   Hydrogen peroxide + L-Methionine -> H2O + L-methionine-R-sulfoxide  (cytosol)
   Genes: none (spontaneous)

15. L-methionine-R-sulfoxide reductase (METSOXR2), EC 1.8.4.14
   L-methionine-R-sulfoxide + Reduced thioredoxin -> H2O + L-Methionine + Oxidized thioredoxin  (cytosol)
   Genes: msrB [WP_040847761_1]

Genes: HMPREF9193_RS02825, HMPREF9193_RS01255, HMPREF9193_RS00505, metA, metK, msrB, HMPREF9193_RS02820